Pathway: Peptidoglycan biosynthesis - Alloactinosynnema sp. L-07
KEGG pathway alo00550
Organism: Alloactinosynnema sp. L-07 (Prokaryotes > Bacteria > Actinomycetota > Alloactinosynnema)
The steps and any description are KEGG's general ones. This genome's genes are matched to them by orthology.
Class: Metabolism > Glycan biosynthesis and metabolism

[Reactions]
  UDP-N-acetyl-alpha-D-glucosamine => UDP-N-acetyl-3-(1-carboxyvinyl)-D-glucosamine. Phosphoenolpyruvate + UDP-N-acetyl-alpha-D-glucosamine <=> UDP-N-acetyl-3-(1-carboxyvinyl)-D-glucosamine + Orthophosphate (R00660, EC 2.5.1.7). Catalysed by UDP-N-acetylglucosamine 1-carboxyvinyltransferase: CRK59123.
  UDP-N-acetyl-3-(1-carboxyvinyl)-D-glucosamine => UDP-N-acetylmuramate. UDP-N-acetylmuramate + NAD+ <=> UDP-N-acetyl-3-(1-carboxyvinyl)-D-glucosamine + NADH + H+ (R03191, EC 1.3.1.98). Catalysed by UDP-N-acetylmuramate dehydrogenase: CRK60241.
  UDP-N-acetylmuramate => UDP-N-acetylmuramoyl-L-alanine. ATP + UDP-N-acetylmuramate + L-Alanine <=> ADP + Orthophosphate + UDP-N-acetylmuramoyl-L-alanine (R03193, EC 6.3.2.8). Catalysed by UDP-N-acetylmuramate--alanine ligase: CRK58425.
  UDP-N-acetylmuramoyl-L-alanine => UDP-N-acetylmuramoyl-L-alanyl-D-glutamate. ATP + UDP-N-acetylmuramoyl-L-alanine + D-Glutamate <=> ADP + Orthophosphate + UDP-N-acetylmuramoyl-L-alanyl-D-glutamate (R02783, EC 6.3.2.9). Catalysed by UDP-N-acetylmuramoylalanine--D-glutamate ligase: CRK58428.
  UDP-N-acetylmuramoyl-L-alanyl-gamma-D-glutamyl-L-lysine + D-Alanyl-D-alanine => UDPMurNAc(oyl-L-Ala-D-gamma-Glu-L-Lys-D-Ala-D-Ala). ATP + UDP-N-acetylmuramoyl-L-alanyl-gamma-D-glutamyl-L-lysine + D-Alanyl-D-alanine <=> ADP + Orthophosphate + UDPMurNAc(oyl-L-Ala-D-gamma-Glu-L-Lys-D-Ala-D-Ala) (R04573, EC 6.3.2.10). Catalysed by UDP-N-acetylmuramoyl-tripeptide--D-alanyl-D-alanine ligase: CRK58430.
  UDPMurNAc(oyl-L-Ala-D-gamma-Glu-L-Lys-D-Ala-D-Ala) + di-trans,poly-cis-Undecaprenyl phosphate => MurAc(oyl-L-Ala-D-gamma-Glu-L-Lys-D-Ala-D-Ala)-diphospho-undecaprenol. UDPMurNAc(oyl-L-Ala-D-gamma-Glu-L-Lys-D-Ala-D-Ala) + di-trans,poly-cis-Undecaprenyl phosphate <=> UMP + MurAc(oyl-L-Ala-D-gamma-Glu-L-Lys-D-Ala-D-Ala)-diphospho-undecaprenol (R05629, EC 2.7.8.13). Catalysed by phospho-N-acetylmuramoyl-pentapeptide-transferase: CRK58429.
  MurAc(oyl-L-Ala-D-gamma-Glu-L-Lys-D-Ala-D-Ala)-diphospho-undecaprenol => Undecaprenyl-diphospho-N-acetylmuramoyl-(N-acetylglucosamine)-L-alanyl-gamma-D-glutamyl-L-lysyl-D-alanyl-D-alanine. MurAc(oyl-L-Ala-D-gamma-Glu-L-Lys-D-Ala-D-Ala)-diphospho-undecaprenol + UDP-N-acetyl-alpha-D-glucosamine <=> Undecaprenyl-diphospho-N-acetylmuramoyl-(N-acetylglucosamine)-L-alanyl-gamma-D-glutamyl-L-lysyl-D-alanyl-D-alanine + UDP (R05662, EC 2.4.1.227). Catalysed by UDP-N-acetylglucosamine--N-acetylmuramyl-(pentapeptide) pyrophosphoryl-undecaprenol N-acetylglucosamine transferase: CRK58426.
  UDP-N-acetylmuramoyl-L-alanyl-D-glutamate => UDP-N-acetylmuramoyl-L-alanyl-gamma-D-glutamyl-meso-2,6-diaminopimelate. ATP + UDP-N-acetylmuramoyl-L-alanyl-D-glutamate + meso-2,6-Diaminoheptanedioate <=> ADP + Orthophosphate + UDP-N-acetylmuramoyl-L-alanyl-gamma-D-glutamyl-meso-2,6-diaminopimelate (R02788, EC 6.3.2.13). Catalysed by UDP-N-acetylmuramoyl-L-alanyl-D-glutamate--2,6-diaminopimelate ligase: CRK58432.
  UDP-N-acetylmuramoyl-L-alanyl-gamma-D-glutamyl-meso-2,6-diaminopimelate + D-Alanyl-D-alanine => UDP-N-acetylmuramoyl-L-alanyl-D-glutamyl-6-carboxy-L-lysyl-D-alanyl-D-alanine. ATP + UDP-N-acetylmuramoyl-L-alanyl-gamma-D-glutamyl-meso-2,6-diaminopimelate + D-Alanyl-D-alanine <=> ADP + Orthophosphate + UDP-N-acetylmuramoyl-L-alanyl-D-glutamyl-6-carboxy-L-lysyl-D-alanyl-D-alanine (R04617, EC 6.3.2.10). Catalysed by UDP-N-acetylmuramoyl-tripeptide--D-alanyl-D-alanine ligase: CRK58430.
  UDP-N-acetylmuramoyl-L-alanyl-D-glutamyl-6-carboxy-L-lysyl-D-alanyl-D-alanine + di-trans,poly-cis-Undecaprenyl phosphate => Undecaprenyl-diphospho-N-acetylmuramoyl-L-alanyl-D-glutamyl-meso-2,6-diaminopimeloyl-D-alanyl-D-alanine. UDP-N-acetylmuramoyl-L-alanyl-D-glutamyl-6-carboxy-L-lysyl-D-alanyl-D-alanine + di-trans,poly-cis-Undecaprenyl phosphate <=> UMP + Undecaprenyl-diphospho-N-acetylmuramoyl-L-alanyl-D-glutamyl-meso-2,6-diaminopimeloyl-D-alanyl-D-alanine (R05630, EC 2.7.8.13). Catalysed by phospho-N-acetylmuramoyl-pentapeptide-transferase: CRK58429.
  Undecaprenyl-diphospho-N-acetylmuramoyl-L-alanyl-D-glutamyl-meso-2,6-diaminopimeloyl-D-alanyl-D-alanine => Undecaprenyl-diphospho-N-acetylmuramoyl-(N-acetylglucosamine)-L-alanyl-D-glutamyl-meso-2,6-diaminopimeloyl-D-alanyl-D-alanine. Undecaprenyl-diphospho-N-acetylmuramoyl-L-alanyl-D-glutamyl-meso-2,6-diaminopimeloyl-D-alanyl-D-alanine + UDP-N-acetyl-alpha-D-glucosamine <=> Undecaprenyl-diphospho-N-acetylmuramoyl-(N-acetylglucosamine)-L-alanyl-D-glutamyl-meso-2,6-diaminopimeloyl-D-alanyl-D-alanine + UDP (R05032, EC 2.4.1.227). Catalysed by UDP-N-acetylglucosamine--N-acetylmuramyl-(pentapeptide) pyrophosphoryl-undecaprenol N-acetylglucosamine transferase: CRK58426.
  UDP-N-acetyl-3-(1-carboxyvinyl)-D-glucosamine => UDP-N-acetylmuramate. UDP-N-acetylmuramate + NADP+ <=> UDP-N-acetyl-3-(1-carboxyvinyl)-D-glucosamine + NADPH + H+ (R03192, EC 1.3.1.98). Catalysed by UDP-N-acetylmuramate dehydrogenase: CRK60241.
  D-Alanine <=> D-Alanyl-D-alanine. ATP + 2 D-Alanine <=> ADP + Orthophosphate + D-Alanyl-D-alanine (R01150, EC 6.3.2.4). Catalysed by D-alanine-D-alanine ligase: CRK58719, CRK60702.
  trans,trans-Farnesyl diphosphate => di-trans,poly-cis-Undecaprenyl diphosphate. trans,trans-Farnesyl diphosphate + 8 Isopentenyl diphosphate <=> di-trans,poly-cis-Undecaprenyl diphosphate + 8 Diphosphate (R06447, EC 2.5.1.31). Catalysed by undecaprenyl diphosphate synthase: CRK55558.
  di-trans,poly-cis-Undecaprenyl diphosphate => di-trans,poly-cis-Undecaprenyl phosphate. di-trans,poly-cis-Undecaprenyl diphosphate + H2O <=> di-trans,poly-cis-Undecaprenyl phosphate + Orthophosphate (R05627, EC 3.6.1.27). Catalysed by undecaprenyl-diphosphatase: CRK57105.

[Other genes on the map]
  CRK58433: Cell division protein FtsI [Peptidoglycan synthetase] [K03587; EC 3.4.16.4]
  CRK58427: Cell division protein FtsW [K03588; EC 2.4.99.28]
  CRK60747: Cell division protein FtsW [K03588; EC 2.4.99.28]
  CRK60746: penicillin-binding protein A [K05364]
  CRK59870: D-alanyl-D-alanine carboxypeptidase [K07258; EC 3.4.16.4]
  CRK61128: D-alanyl-D-alanine carboxypeptidase [K07259; EC 3.4.16.4, 3.4.21.-]
  CRK55032: hypothetical protein [K07260; EC 3.4.17.14]
  CRK61070: Beta-lactamase (Cephalosporinase) [K21469; EC 3.4.16.4]
